Asparagine biosynthesis in Myxococcus xanthus DK 1622

Genome GCF_000012685.1 (Myxococcota); 1 of 2 orthologous groups present.

- AsnB, Asparagine synthetase B (glutamine-hydrolyzing) (COG0367; EC 6.3.5.4): MXAN_RS01475 (WP_011550445.1, 435 aa)
  L-aspartate + L-glutamine + ATP + H2O = L-asparagine + L-glutamate + AMP + diphosphate + H(+)
Not found in this genome: AsnA (COG2502)
